One subsystem of AGORA2 Eubacterium eligens ATCC 27750, a genome-scale metabolic model of Eubacterium eligens ATCC 27750, version 2.01: 8 reactions and 10 genes.

1. Alanine Racemase, EC 5.1.1.1
   L-alanine ⇌ D-alanine  (cytosol)
   Genes: 515620.4.2283.peg

2. D-alanine--D-alanine ligase (EC 6.3.2.4)
   2 D-alanine + ATP → ADP + D-Alanyl-D-alanine + H+ + phosphate  (cytosol)

3. Argininosuccinate Lyase, EC 4.3.2.1
   N(omega)-(L-Arginino)succinate ⇌ L-arginine + Fumarate  (cytosol)
   Genes: 515620.4.1144_26.peg or 515620.4.422_25.peg

4. Argininosuccinate Synthase, EC 6.3.4.5
   L-aspartate + ATP + L-citrulline → AMP + N(omega)-(L-Arginino)succinate + H+ + Diphosphate  (cytosol)
   Genes: 515620.4.546_23.peg

5. Asparagine Synthase (Glutamine-Hydrolysing), EC 6.3.5.4
   L-aspartate + ATP + L-glutamine + H2O → AMP + L-asparagine + L-glutamate + H+ + Diphosphate  (cytosol)
   Genes: 515620.4.1204_12.peg

6. L-Asparagine Amidohydrolase / Cyanoamino Acid Metabolism / Nitrogen Metabolism Ec:3.5.1.1 Ec:3.5.1.38
   L-asparagine + H2O → L-aspartate + Ammonium  (cytosol)
   Genes: 515620.4.2262_16.peg

7. L-aspartase, EC 4.3.1.1
   L-aspartate → Fumarate + Ammonium  (cytosol)
   Genes: 515620.4.peg.355

8. Aspartate Transaminase, EC 2.6.1.1
   2-Oxoglutarate + L-aspartate ⇌ L-glutamate + Oxaloacetate  (cytosol)
   Genes: 515620.4.102.peg or 515620.4.1181.peg or 515620.4.582.peg

Genes: 515620.4.2283.peg, 515620.4.1144_26.peg, 515620.4.422_25.peg, 515620.4.546_23.peg, 515620.4.1204_12.peg, 515620.4.peg.355, 515620.4.102.peg, 515620.4.1181.peg, 515620.4.582.peg, 515620.4.2262_16.peg

Subsystem: Alanine and aspartate metabolism